7,8-dihydroneopterin triphosphate biosynthesis in Micromonospora sediminicola

Class: Cofactor biosynthesis. Proteins placed by automatic annotation (unreviewed entries).

Sub-pathway: 7,8-dihydroneopterin triphosphate from GTP
Step 1 of 1: GTP cyclohydrolase I (EC 3.5.4.16). Genes: folE (GA0070622_0785, A0A1A9B463)
  GTP + H2O = 7,8-dihydroneopterin 3'-triphosphate + formate + H(+) [RHEA:17473]
